Tetrahydrofolate interconversion in Desulfuromonas soudanensis

Class: One-carbon metabolism. Proteins placed by automatic annotation (unreviewed entries).

Member: glycine hydroxymethyltransferase (EC 2.1.2.1). Genes: glyA (DSOUD_2028, A0A0M4DIM0)
  (6R)-5,10-methylene-5,6,7,8-tetrahydrofolate + glycine + H2O = (6S)-5,6,7,8-tetrahydrofolate + L-serine [RHEA:15481]
Member: methylenetetrahydrofolate reductase (NADH) (EC 1.5.1.54); methylenetetrahydrofolate reductase [NAD(P)H] (EC 1.5.1.20). Genes: metF-1 (DSOUD_2457, A0A0M4D7Q0)
  (6S)-5-methyl-5,6,7,8-tetrahydrofolate + NAD(+) = (6R)-5,10-methylene-5,6,7,8-tetrahydrofolate + NADH + H(+) [RHEA:19821]
Member: methylenetetrahydrofolate dehydrogenase (NADP(+)) (EC 1.5.1.5); methenyltetrahydrofolate cyclohydrolase (EC 3.5.4.9). Genes: folD (DSOUD_2459, A0A0M4DIV7)
  (6R)-5,10-methylene-5,6,7,8-tetrahydrofolate + NADP(+) = (6R)-5,10-methenyltetrahydrofolate + NADPH [RHEA:22812]
  (6R)-5,10-methenyltetrahydrofolate + H2O = (6R)-10-formyltetrahydrofolate + H(+) [RHEA:23700]
Other members. Genes: metF-2 (DSOUD_3430, A0A0M4D9H5)
